MapMan bin: Cell wall organisation > cellulose > cellulose synthase complex (CSC) > CSC components > class-A endo-1,4-beta-glucanase (KOR)
Species: Cucumis sativus L.
Database: MapMan bin assignment (PLAZA 5.0)
Identifier: 21.1.1.1.2
Parent bin: Cell wall organisation > cellulose > cellulose synthase complex (CSC) > CSC components

Genes assigned to this bin (2):
- CsaV3_2G009410
- CsaV3_3G006840
